One subsystem of EMBL GEMs Eisenibacter elegans DSM 3317, a genome-scale metabolic model of Eisenibacter elegans DSM 3317: 3 reactions and 4 genes.
The model file names no subsystems; reactions are grouped by the subsystem or pathway that their identifiers have in BiGG, VMH, KEGG or MetaCyc, so a group may be only a fragment of its pathway.

1. Acyl-CoA dehydrogenase (butanoyl-CoA), EC 1.3.99.2
   Crotonoyl-CoA + H+ + NADH => Butanoyl-CoA + NAD+  (cytosol)
   Genes: WP_026999033.1 or WP_026999714.1 or WP_051295938.1

2. Acyl-CoA dehydrogenase (hexanoyl-CoA), EC 1.3.1.44
   H+ + Trans-Hex-2-enoyl-CoA + NADH => Hexanoyl-CoA (n-C6:0CoA) + NAD+  (cytosol)
   Genes: WP_051295938.1

3. Fatty acid  CoA ligase  tetradecanoate
   ATP + CoA + Tetradecanoate (n-C14:0) => AMP + Diphosphate + Tetradecanoyl-CoA (n-C14:0CoA)  (cytosol)
   Genes: WP_035727257.1

Genes: WP_026999033.1, WP_026999714.1, WP_051295938.1, WP_035727257.1

Subsystem: Fatty Acid Degradation